S-adenosyl-L-methionine biosynthesis in Delphinapterus leucas

Class: Amino-acid biosynthesis. Proteins placed by automatic annotation (unreviewed entries).

Sub-pathway: S-adenosyl-L-methionine from L-methionine
Step 1 of 1: methionine adenosyltransferase (EC 2.5.1.6). Genes: MAT2A (A0A2Y9LR43), MAT1A (A0A2Y9PUP0)
  L-methionine + ATP + H2O = S-adenosyl-L-methionine + phosphate + diphosphate [RHEA:21080]

Not placed at a step:
Other members. Genes: MAT2B (A0A2Y9PVH3)
